# Naphthalene degradation - Solibacillus sp. R5-41
KEGG pathway sob00626
Organism: Solibacillus sp. R5-41 (Prokaryotes > Bacteria > Bacilli > Solibacillus)
Genes are placed on KEGG's reference pathway by orthology. The organism may not use every step.
Class: Metabolism > Xenobiotics biodegradation and metabolism

Reactions
  1-Hydroxymethylnaphthalene => 1-Naphthaldehyde. 1-Hydroxymethylnaphthalene + NAD+ <=> 1-Naphthaldehyde + NADH + H+ (R06917, EC 1.1.1.1). Catalysed by alcohol dehydrogenase: CSE16_11385.
  (2-Naphthyl)methanol => 2-Naphthaldehyde. (2-Naphthyl)methanol + NAD+ <=> 2-Naphthaldehyde + NADH + H+ (R06927, EC 1.1.1.1). Catalysed by alcohol dehydrogenase: CSE16_11385.
